Nitrate reduction (assimilation) in Pseudomonas reinekei

Class: Nitrogen metabolism. Proteins placed by automatic annotation (unreviewed entries).

Other members. Genes: BVK86_02455 (A0A1H0H908)
